MapMan bin: Protein homeostasis > ubiquitin-proteasome system > membrane-associated protein degradation > ER-associated protein degradation (ERAD) > substrate processing > E4 multiubiquitination enzyme (UFD2)
Species: Capsicum annuum
Database: MapMan bin assignment (PLAZA 5.0)
Identifier: 19.2.4.2.3.1
Parent bin: Protein homeostasis > ubiquitin-proteasome system > membrane-associated protein degradation > ER-associated protein degradation (ERAD) > substrate processing

Genes assigned to this bin (1):
- CAN.G206.195
